A KEGG organism pathway
Organism: Pectobacterium punjabense (Prokaryotes > Bacteria > Enterobacteria > Pectobacterium)
Derived from the reference map by orthology, which does not show that the pathway is active here.

Reactions
- 1-Hydroxymethylnaphthalene => 1-Naphthaldehyde. 1-Hydroxymethylnaphthalene + NAD+ <=> 1-Naphthaldehyde + NADH + H+ (R06917, EC 1.1.1.1). Catalysed by S-(hydroxymethyl)glutathione dehydrogenase / alcohol dehydrogenase: E2566_08970; acetaldehyde dehydrogenase / alcohol dehydrogenase: adhE (E2566_10585); alcohol dehydrogenase, propanol-preferring: adhP (E2566_15420).
- (2-Naphthyl)methanol => 2-Naphthaldehyde. (2-Naphthyl)methanol + NAD+ <=> 2-Naphthaldehyde + NADH + H+ (R06927, EC 1.1.1.1). Catalysed by S-(hydroxymethyl)glutathione dehydrogenase / alcohol dehydrogenase: E2566_08970; acetaldehyde dehydrogenase / alcohol dehydrogenase: adhE; alcohol dehydrogenase, propanol-preferring: adhP.

The pathway described above: Naphthalene degradation - Pectobacterium punjabense
KEGG pathway ppuj00626
Class: Metabolism > Xenobiotics biodegradation and metabolism
